Organism: Zea mays HP301
Source: MaizeGDB_E2P2_HP301 E2P2 pathway table (computationally predicted pathway/genome database)

Steps:
1. linoleate + dioxygen => (9S)-HPODE (EC 1.13.11.58)
   enzyme: linoleate 9S-lipoxygenase, encoded by Zm00027ab054470, Zm00027ab054480, Zm00027ab068120, Zm00027ab135580, Zm00027ab146630, Zm00027ab146680, Zm00027ab220710
2. (9S)-HPODE => 9,10-EOD + H2O (EC 4.2.1.92)
   enzyme: hydroperoxide dehydratase, encoded by Zm00027ab009730, Zm00027ab059230, Zm00027ab209000, Zm00027ab217930, Zm00027ab404780
3. 9,10-EOD + H2O => α-ketol (EC 3.3.2.-; spontaneous)
4. α-linolenate + dioxygen => 9(S)-HPOTE (EC 1.13.11)
   no enzyme is linked to this step in the database
5. 9(S)-HPOTE => 9,10-EOT + H2O (EC 4.2.1.92)
   no enzyme is linked to this step in the database

Genes (12): Zm00027ab054470, Zm00027ab054480, Zm00027ab068120, Zm00027ab135580, Zm00027ab146630, Zm00027ab146680, Zm00027ab220710, Zm00027ab009730, Zm00027ab059230, Zm00027ab209000, Zm00027ab217930, Zm00027ab404780

Pathway name: 9-lipoxygenase and 9-allene oxide synthase pathway

Identifier: PWY-5407
Synonyms: 9-lipoxygenase and 9-allene oxide synthase pathway,9-LOX and 9-AOS pathway
Pathway class: Fatty Acid Derivative Biosynthesis
Expected taxonomic range: Viridiplantae
Expected taxonomic range: Viridiplantae
References: PMID 12221977, 11696374, 11085991, 16960383

Summary (from the reference record of this pathway):
Lipoxygenases (LOX) are ubiquitous enzymes in eukaryotes. Depending on the positional specificities, they are further classified as 9-LOX and 13-LOX, converting poly unsaturated fatty acids to 9-hydroperoxides and 13-hydroperoxides, respectively. In plants, most reported LOXs are 13-LOXs, which is important in the biosynthesis of plant hormone jasmonic acid. Interestingly, potato has strong 9-lipoxygenase (9-LOX) activity. The major metabolism products from the 9-LOX derived hydroperoxides 9-HPOD and 9-HPOT are divinyl ethers and epoxy alcohols via the activities of divinyl ether synthase (DES) and epoxy alcohol synthase (EAS), respectively. Divinyl ethers and epoxy alcohols are potato defense compounds. In addition to DES and EAS, a 9-allene oxide synthase (9-AOS) activity has been reported. To date, 9-AOS has only been detected in a few plants including tomato, barley and potato. The limited tissue distribution of 9-AOS suggested their specialized function in plant development control, rather than ubiquitous defensive roles as DES and EAS. It was shown that the alpha-ketol produced from 9-HPOT in Lemna paucicostata and Pharbitis nil functions as a component of a flower-inducing factor.
